Organism: Rahnella sikkimica. Proteins placed by automatic annotation (unreviewed entries).

Sub-pathway: S-methyl-5-thio-alpha-D-ribose 1-phosphate from S-methyl-5'-thioadenosine (hydrolase route)
Step 1 of 2: adenosylhomocysteine nucleosidase (EC 3.2.2.9); methylthioadenosine nucleosidase (EC 3.2.2.16). Genes: mtnN (BV494_13085, A0A2L1USF4)
  S-methyl-5'-thioadenosine + H2O = 5-(methylsulfanyl)-D-ribose + adenine [RHEA:13617]
  5'-deoxyadenosine + H2O = 5-deoxy-D-ribose + adenine [RHEA:29859]
  S-adenosyl-L-homocysteine + H2O = S-(5-deoxy-D-ribos-5-yl)-L-homocysteine + adenine [RHEA:17805]

Pathway: L-methionine biosynthesis via salvage pathway (amino-acid biosynthesis) in Rahnella sikkimica.
